# RNA biosynthesis > organelle machinery > RNA polymerase activities > plastid-encoded RNA polymerase (PEP) complex > core components > core component RpoC1

Organism: Arabidopsis thaliana
Source: MapMan bin assignment (PLAZA 5.0)

Genes assigned to this bin (1):
- rpoC1 (RNA polymerase beta' subunit)

Identifier: 15.6.1.2.1.3
Parent bin: RNA biosynthesis > organelle machinery > RNA polymerase activities > plastid-encoded RNA polymerase (PEP) complex > core components
